L-cysteine biosynthesis in Desulfobaculum bizertense DSM 18034

Class: Amino-acid biosynthesis. Proteins placed by automatic annotation (unreviewed entries).

Sub-pathway: L-cysteine from L-serine
Step 2 of 2: cysteine synthase (EC 2.5.1.47). Genes: SAMN02745702_02400 (A0A1T4WL60)
  O-acetyl-L-serine + hydrogen sulfide = L-cysteine + acetate [RHEA:14829]
